Multi-process regulation > circadian clock system > time-of-day-dependent expressed repressor (PRR)
Zea mays, MapMan bin assignment (MapMan store resource 537)

Identifier: 27.1.4
Parent bin: Multi-process regulation > circadian clock system

Genes assigned to this bin (6):
LOC100272683 LOC100273598 LOC100280240 LOC100285170 LOC100381775 LOC103647963
